# Cationic antimicrobial peptide (CAMP) resistance - Mycobacterium shigaense
KEGG pathway mshg01503
Organism: Mycobacterium shigaense (Prokaryotes > Bacteria > Actinomycetota > Mycobacterium)
Derived from the reference map by orthology, which does not show that the pathway is active here.
Class: Human Diseases > Drug resistance: antimicrobial

Genes:
  MSG_03198: hypothetical protein [K01448; EC 3.5.1.28]
  MSG_04727: N-acetylmuramoyl-L-alanine amidase [K01448; EC 3.5.1.28]
  cwlM (MSG_04976): N-acetylmuramoyl-L-alanine amidase CwlM [K01448; EC 3.5.1.28]
  htrA_1 (MSG_00795): serine protease HtrA [K04771; EC 3.4.21.107]
  htrA_2 (MSG_03775): serine protease [K04771; EC 3.4.21.107]
  ppiA (MSG_00014): peptidyl-prolyl cis-trans isomerase A [K03767; EC 5.2.1.8]
